Pathway: Amino sugar and nucleotide sugar metabolism - Paludisphaera borealis
KEGG pathway pbor00520
Organism: Paludisphaera borealis (Prokaryotes > Bacteria > Planctomycetota > Paludisphaera)
Derived from the reference map by orthology, which does not show that the pathway is active here.
Class: Metabolism > Glycan biosynthesis and metabolism

UDP-Glc biosynthesis, Glc => UDP-Glc (module M00549, complete in this genome):
Step 1: alpha-D-Glucose => alpha-D-Glucose 6-phosphate. ATP + alpha-D-Glucose <=> ADP + alpha-D-Glucose 6-phosphate (R01786, EC 2.7.1.2). Catalysed by glucokinase: glcK_1 (BSF38_00126), glcK_3 (BSF38_05599), glcK_2 (BSF38_01764).
Step 2: alpha-D-Glucose 6-phosphate <=> D-Glucose 1-phosphate. D-Glucose 1-phosphate <=> alpha-D-Glucose 6-phosphate (R00959, EC 5.4.2.2). Catalysed by phosphoglucomutase: pgcA (BSF38_05507).
Step 3: D-Glucose 1-phosphate <=> UDP-glucose. UTP + D-Glucose 1-phosphate <=> Diphosphate + UDP-glucose (R00289, EC 2.7.7.9). Catalysed by UTP--glucose-1-phosphate uridylyltransferase: gtaB (BSF38_04632).

GDP-Man biosynthesis, Fru-6P => GDP-Man (module M01000, complete in this genome):
Step 1: D-Fructose 6-phosphate <=> D-Mannose 6-phosphate. D-Mannose 6-phosphate <=> D-Fructose 6-phosphate (R00772, EC 5.3.1.8). Catalysed by mannose-6-phosphate isomerase: manA (BSF38_00875).
Step 2: D-Mannose 6-phosphate <=> D-Mannose 1-phosphate (R01818, EC 5.4.2.8). Catalysed by phosphomannomutase: glmM (BSF38_00456).
Step 3: D-Mannose 1-phosphate <=> GDP-mannose. GTP + D-Mannose 1-phosphate <=> Diphosphate + GDP-mannose (R00885, EC 2.7.7.13). Catalysed by mannose-1-phosphate guanylyltransferase: manC1 (BSF38_00765).

UDP-Gal biosynthesis, Gal => UDP-Gal (module M00554, complete in this genome):
Step 1: alpha-D-Galactose => alpha-D-Galactose 1-phosphate. ATP + alpha-D-Galactose <=> ADP + alpha-D-Galactose 1-phosphate (R01092, EC 2.7.1.6). Catalysed by galactokinase: galK_2 (BSF38_03581), galK_1 (BSF38_02571).
Step 2: alpha-D-Galactose 1-phosphate <=> UDP-alpha-D-galactose. UDP-glucose + alpha-D-Galactose 1-phosphate <=> D-Glucose 1-phosphate + UDP-alpha-D-galactose (R00955, EC 2.7.7.12). Catalysed by UDPglucose--hexose-1-phosphate uridylyltransferase: galT_1 (BSF38_03582), galT_2 (BSF38_04990).

UDP-GlcA/GalA biosynthesis, UDP-Glc => UDP-GlcA => UDP-GalA (module M00999, complete in this genome):
Step 1: UDP-glucose => UDP-glucuronate. UDP-glucose + H2O + 2 NAD+ <=> UDP-glucuronate + 2 NADH + 2 H+ (R00286, EC 1.1.1.22). Catalysed by UDPglucose 6-dehydrogenase: tuaD (BSF38_03090).
Step 2: UDP-glucuronate <=> UDP-D-galacturonate (R01385, EC 5.1.3.6). Catalysed by UDP-glucuronate 4-epimerase: galE1 (BSF38_03961).

UDP-MurNAc biosynthesis, Fru-6P => UDP-MurNAc (module M00995, partly present):
Step 1: D-Fructose 6-phosphate => D-Glucosamine 6-phosphate. L-Glutamine + D-Fructose 6-phosphate <=> L-Glutamate + D-Glucosamine 6-phosphate (R00768, EC 2.6.1.16). Catalysed by glutamine---fructose-6-phosphate transaminase (isomerizing): glmS (BSF38_01427).
Step 2: D-Glucosamine 6-phosphate <=> alpha-D-Glucosamine 1-phosphate. Reaction R02060. No gene is listed for this step.
Step 3: alpha-D-Glucosamine 1-phosphate => N-Acetyl-alpha-D-glucosamine 1-phosphate. Acetyl-CoA + alpha-D-Glucosamine 1-phosphate <=> CoA + N-Acetyl-alpha-D-glucosamine 1-phosphate (R05332, EC 2.3.1.157). Catalysed by bifunctional UDP-N-acetylglucosamine pyrophosphorylase / glucosamine-1-phosphate N-acetyltransferase: glmU (BSF38_00828).
Step 4: N-Acetyl-alpha-D-glucosamine 1-phosphate => UDP-N-acetyl-alpha-D-glucosamine. UTP + N-Acetyl-alpha-D-glucosamine 1-phosphate <=> Diphosphate + UDP-N-acetyl-alpha-D-glucosamine (R00416, EC 2.7.7.23). Catalysed by UDP-N-acetylglucosamine/UDP-N-acetylgalactosamine diphosphorylase: BSF38_00769; bifunctional UDP-N-acetylglucosamine pyrophosphorylase / glucosamine-1-phosphate N-acetyltransferase: glmU.
Step 5: UDP-N-acetyl-alpha-D-glucosamine => UDP-N-acetyl-3-(1-carboxyvinyl)-D-glucosamine. Reaction R00660. No gene is listed for this step.
Step 6: UDP-N-acetyl-3-(1-carboxyvinyl)-D-glucosamine => UDP-N-acetylmuramate. UDP-N-acetylmuramate + NAD+ <=> UDP-N-acetyl-3-(1-carboxyvinyl)-D-glucosamine + NADH + H+ (R03191, EC 1.3.1.98). Catalysed by UDP-N-acetylmuramate dehydrogenase: murB (BSF38_01757). Alternatively: UDP-N-acetylmuramate + NADP+ <=> UDP-N-acetyl-3-(1-carboxyvinyl)-D-glucosamine + NADPH + H+ (R03192, EC 1.3.1.98). Catalysed by UDP-N-acetylmuramate dehydrogenase: murB.

Further reactions:
  N-Acetyl-alpha-D-galactosamine 1-phosphate <=> UDP-N-acetyl-D-galactosamine. UTP + N-Acetyl-alpha-D-galactosamine 1-phosphate <=> Diphosphate + UDP-N-acetyl-D-galactosamine (R10183, EC 2.7.7.83). Catalysed by UDP-N-acetylglucosamine/UDP-N-acetylgalactosamine diphosphorylase: BSF38_00769.
  UDP-glucose <=> UDP-alpha-D-galactose (R00291, EC 5.1.3.2). Catalysed by UDP-glucose 4-epimerase: galE_3 (BSF38_03580), galE_1 (BSF38_01109), BSF38_10020.
  D-Glucosamine 6-phosphate => D-Fructose 6-phosphate. D-Glucosamine 6-phosphate + H2O <=> D-Fructose 6-phosphate + Ammonia (R00765, EC 3.5.99.6). Catalysed by glucosamine-6-phosphate deaminase: nagB_3 (BSF38_05518), nagB_2 (BSF38_04261), nagB_1 (BSF38_04103).
  UDP-N-acetyl-alpha-D-glucosamine <=> UDP-N-acetyl-D-mannosamine (R00420, EC 5.1.3.14). Catalysed by UDP-N-acetylglucosamine 2-epimerase (non-hydrolysing): wecB (BSF38_01728).
  Chitin => N-Acetyl-D-glucosamine. Chitin + H2O <=> N-Acetyl-D-glucosamine + Chitin (R01206, EC 3.2.1.14). Catalysed by chitinase: BSF38_01140.
  N-Acetyl-D-glucosamine 6-phosphate => D-Glucosamine 6-phosphate. N-Acetyl-D-glucosamine 6-phosphate + H2O <=> D-Glucosamine 6-phosphate + Acetate (R02059, EC 3.5.1.25). Catalysed by N-acetylglucosamine-6-phosphate deacetylase: nagA_3 (BSF38_03394).
  Chitin => Chitobiose. Chitin + H2O <=> Chitobiose + Chitin (R02334, EC 3.2.1.14). Catalysed by chitinase: BSF38_01140.
  N-Acetylmuramic acid 6-phosphate <=> N-Acetyl-D-glucosamine 6-phosphate. (R)-Lactate + N-Acetyl-D-glucosamine 6-phosphate <=> N-Acetylmuramic acid 6-phosphate + H2O (R08555, EC 4.2.1.126). Catalysed by N-acetylmuramic acid 6-phosphate etherase: murQ (BSF38_03171).
  alpha-D-Glucose 6-phosphate <=> beta-D-Fructose 6-phosphate (R02740, EC 5.3.1.9). Catalysed by glucose-6-phosphate isomerase: pgi (BSF38_00695).
  alpha-D-Glucose 6-phosphate <=> D-Fructose 6-phosphate (R13199, EC 5.3.1.9). Catalysed by glucose-6-phosphate isomerase: pgi.
  D-Glucose 1-phosphate <=> ADP-glucose. ATP + D-Glucose 1-phosphate <=> Diphosphate + ADP-glucose (R00948, EC 2.7.7.27). Catalysed by glucose-1-phosphate adenylyltransferase: glgC_1 (BSF38_02994), glgC_2 (BSF38_04164).
  D-Glucose 1-phosphate <=> CDP-glucose. CTP + D-Glucose 1-phosphate <=> Diphosphate + CDP-glucose (R00956, EC 2.7.7.33). Catalysed by glucose-1-phosphate cytidylyltransferase: rfbF (BSF38_10017).
  Arabinan => L-Arabinose. Arabinan + H2O <=> Arabinan + L-Arabinose (R01762, EC 3.2.1.55). Catalysed by alpha-L-arabinofuranosidase: BSF38_05144.
  GDP-L-fucose <=> GDP-4-dehydro-6-deoxy-D-mannose. GDP-L-fucose + NADP+ <=> GDP-4-dehydro-6-deoxy-D-mannose + NADPH + H+ (R05692, EC 1.1.1.271). Catalysed by GDP-L-fucose synthase: fcl (BSF38_01761).

Other genes on the map:
  nanA (BSF38_02136): N-acetylneuraminate lyase [K01639; EC 4.1.3.3]
  wbpA_1 (BSF38_00706): UDP-N-acetyl-D-glucosamine 6-dehydrogenase [K13015; EC 1.1.1.136]
  gfo_6 (BSF38_03488): Glucose--fructose oxidoreductase [K13020; EC 1.1.1.335]
  gfo_2 (BSF38_01063): Glucose--fructose oxidoreductase [K13020; EC 1.1.1.335]
  gmd (BSF38_03190): GDP-mannose 4,6-dehydratase [K01711; EC 4.2.1.47]
  rmd_4 (BSF38_04700): GDP-6-deoxy-D-mannose reductase [K15856, K21214; EC 1.1.1.281]
  rmd_3 (BSF38_03321): GDP-6-deoxy-D-mannose reductase [K15856; EC 1.1.1.281]

Modules complete in this genome:
  UDP-Glc biosynthesis, Glc => UDP-Glc (M00549)
  UDP-Gal biosynthesis, Gal => UDP-Gal (M00554)
  UDP-GlcA/GalA biosynthesis, UDP-Glc => UDP-GlcA => UDP-GalA (M00999)
  GDP-Man biosynthesis, Fru-6P => GDP-Man (M01000)
